L-valine biosynthesis in Luteimonas cucumeris

Class: Amino-acid biosynthesis. Proteins placed by automatic annotation (unreviewed entries).

Sub-pathway: L-valine from pyruvate
Step 1 of 4: acetolactate synthase (EC 2.2.1.6). Genes: IP90_00394 (A0A562LEU1)
  2 pyruvate + H(+) = (2S)-2-acetolactate + CO2 [RHEA:25249]
Step 2 of 4: ketol-acid reductoisomerase (NADP(+)) (EC 1.1.1.86); ketol-acid reductoisomerase [NAD(P)(+)] (EC 1.1.1.383). Genes: ilvC (IP90_00395, A0A562LEU2)
  (2R)-2,3-dihydroxy-3-methylbutanoate + NADP(+) = (2S)-2-acetolactate + NADPH + H(+) [RHEA:22068]
  (2R,3R)-2,3-dihydroxy-3-methylpentanoate + NADP(+) = (S)-2-ethyl-2-hydroxy-3-oxobutanoate + NADPH + H(+) [RHEA:13493]
Step 4 of 4: branched-chain-amino-acid transaminase (EC 2.6.1.42). Genes: ilvE (IP90_00544, A0A562LF87)
  L-valine + 2-oxoglutarate = 3-methyl-2-oxobutanoate + L-glutamate [RHEA:24813]
  L-leucine + 2-oxoglutarate = 4-methyl-2-oxopentanoate + L-glutamate [RHEA:18321]
  L-isoleucine + 2-oxoglutarate = (S)-3-methyl-2-oxopentanoate + L-glutamate [RHEA:24801]
